Murein Recycling in Mariprofundus micogutta ET2
Subsystem of EMBL GEMs Mariprofundus micogutta ET2, a genome-scale metabolic model of Mariprofundus micogutta ET2. It holds 23 reactions and 17 genes.
The model file names no subsystems; reactions are grouped by the subsystem or pathway that their identifiers have in BiGG, VMH, KEGG or MetaCyc, so a group may be only a fragment of its pathway.

1. Murein D,D-endopeptidase (murein4px4px4p) (periplasm)
   H2O + Three disacharide linked murein units (tetrapeptide crosslinked tetrapeptide (A2pm->D-ala) & tetrapeptide corsslinked tetrapeptide (A2pm->D-ala)) (middle of chain) → Three disacharide linked murein units (tetrapeptide crosslinked tetrapeptide (A2pm->D-ala), one uncrosslinked tetrapaptide) (middle of chain)  (periplasm)

2. Murein lytic transglycosylase (murein4px4p4p) (periplasm)
   Three disacharide linked murein units (tetrapeptide crosslinked tetrapeptide (A2pm->D-ala), one uncrosslinked tetrapaptide) (middle of chain) → N-Acetyl-D-glucosamine(anhydrous)N-Acetylmuramyl-tetrapeptide + Two disacharide linked murein units, tetrapeptide corsslinked tetrapeptide (A2pm->D-ala) (middle of chain)  (periplasm)
   Genes: WP_072658846.1 or WP_072659155.1 or WP_072659718.1 or WP_083530430.1 or WP_083530516.1

3. N-Acetyl-D-glucosamine(anhydrous)N-Acetylmuramyl-tetrapeptide amidase (periplasm)
   N-Acetyl-D-glucosamine(anhydrous)N-Acetylmuramyl-tetrapeptide + H2O → L-alanine-D-glutamate-meso-2,6-diaminoheptanedioate-D-alanine + N-Acetyl-D-glucosamine(anhydrous)N-Acetylmuramic acid  (periplasm)
   Genes: WP_072659112.1

4. GlcNAc-anhMurNAc tetrapeptide transport in via proton symport (periplasm)
   N-Acetyl-D-glucosamine(anhydrous)N-Acetylmuramyl-tetrapeptide [periplasm] + H+ [periplasm] → N-Acetyl-D-glucosamine(anhydrous)N-Acetylmuramyl-tetrapeptide [cytosol] + H+ [cytosol]

5. N-Acetyl-D-glucosamine(anhydrous)N-Acetylmuramyl-tetrapeptide amidase
   N-Acetyl-D-glucosamine(anhydrous)N-Acetylmuramyl-tetrapeptide + H2O → L-alanine-D-glutamate-meso-2,6-diaminoheptanedioate-D-alanine + N-Acetyl-D-glucosamine(anhydrous)N-Acetylmuramic acid  (cytosol)
   Genes: WP_072658858.1

6. UDP-N-acetylmuramate:L-alanyl-gamma-D-glutamyl-meso-diaminopimelate-D-alanine ligase
   L-alanine-D-glutamate-meso-2,6-diaminoheptanedioate-D-alanine + ATP + UDP-N-acetylmuramate → ADP + H+ + Phosphate + UDP-N-acetylmuramoyl-L-alanyl-D-gamma-glutamyl-meso-2,6-diaminopimelate-D-alanine  (cytosol)
   Genes: WP_072660180.1

7. UDP-N-acetylmuramoyl-L-alanyl-D-gamma-glutamyl-meso-2,6-diaminopimelate-D-alanine L,D-carboxypeptidase
   H2O + UDP-N-acetylmuramoyl-L-alanyl-D-gamma-glutamyl-meso-2,6-diaminopimelate-D-alanine → D-Alanine + UDP-N-acetylmuramoyl-L-alanyl-D-gamma-glutamyl-meso-2,6-diaminopimelate  (cytosol)

8. N-Acetyl-D-glucosamine(anhydrous)N-Acetylmuramyl beta -1,4-N-acetylglucosaminidase
   N-Acetyl-D-glucosamine(anhydrous)N-Acetylmuramic acid + H2O → N-Acetyl-D-glucosamine + 1,6-anhydrous-N-Acetylmuramate  (cytosol)
   Genes: WP_072659295.1 or WP_072659866.1

9. N-acetylglucosamine kinase, EC 2.7.1.59
   N-Acetyl-D-glucosamine + ATP → N-Acetyl-D-glucosamine 6-phosphate + ADP + H+  (cytosol)

10. 1,6-anhydrous-N-Acetylmuramate kinase
   1,6-anhydrous-N-Acetylmuramate + ATP + H2O → N-acetylmuramate 6-phosphate + ADP + H+  (cytosol)
   Genes: WP_072660662.1

11. N-Acetyl-D-glucosamine(anhydrous)N-Acetylmuramyl-tetrapeptide beta -1,4-N-acetylglucosaminidase
   N-Acetyl-D-glucosamine(anhydrous)N-Acetylmuramyl-tetrapeptide + H2O → N-Acetyl-D-glucosamine + 1,6-anhydrous-N-Acetylmuramyl-tetrapeptide  (cytosol)
   Genes: WP_072659295.1 or WP_072659866.1

12. Anhydrous-N-Acetylmuramyl-tetrapeptide amidase
   1,6-anhydrous-N-Acetylmuramyl-tetrapeptide + H2O → L-alanine-D-glutamate-meso-2,6-diaminoheptanedioate-D-alanine + 1,6-anhydrous-N-Acetylmuramate  (cytosol)
   Genes: WP_072658858.1

13. Murein D,D-endopeptidase (murein4px4p) (periplasm)
   H2O + Two disacharide linked murein units, tetrapeptide corsslinked tetrapeptide (A2pm->D-ala) (middle of chain) → Two linked disacharide tetrapeptide murein units (uncrosslinked, middle of chain)  (periplasm)

14. Murein lytic transglycosylase (murein4p4p) (periplasm)
   Two linked disacharide tetrapeptide murein units (uncrosslinked, middle of chain) → 2 N-Acetyl-D-glucosamine(anhydrous)N-Acetylmuramyl-tetrapeptide  (periplasm)
   Genes: WP_072658846.1 or WP_072659155.1 or WP_072659718.1 or WP_083530430.1 or WP_083530516.1

15. Murein L,D-endopeptidase (murein3px3p) (periplasm)
   H2O + Two disacharide linked murein units, tripeptide crosslinked tripeptide (A2pm->A2pm) (middle of chain) → Two linked disacharide tripeptide murein units (uncrosslinked, middle of chain)  (periplasm)
   Genes: WP_072659362.1 or WP_072659532.1 or WP_072659533.1 or WP_072659574.1 or WP_072660219.1 or WP_083530589.1

16. Murein lytic transglycosylase (murein3p3p) (periplasm)
   Two linked disacharide tripeptide murein units (uncrosslinked, middle of chain) → 2 N-Acetyl-D-glucosamine(anhydrous)N-Acetylmuramyl-tripeptide  (periplasm)
   Genes: WP_072658846.1 or WP_072659155.1 or WP_072659718.1 or WP_083530430.1 or WP_083530516.1

17. GlcNAc-anhMurNAc tripeptide transport in via proton symport (periplasm)
   N-Acetyl-D-glucosamine(anhydrous)N-Acetylmuramyl-tripeptide [periplasm] + H+ [periplasm] → N-Acetyl-D-glucosamine(anhydrous)N-Acetylmuramyl-tripeptide [cytosol] + H+ [cytosol]

18. N-Acetyl-D-glucosamine(anhydrous)N-Acetylmuramyl-tripeptide amidase
   N-Acetyl-D-glucosamine(anhydrous)N-Acetylmuramyl-tripeptide + H2O → L-alanine-D-glutamate-meso-2,6-diaminoheptanedioate + N-Acetyl-D-glucosamine(anhydrous)N-Acetylmuramic acid  (cytosol)
   Genes: WP_072658858.1

19. UDP-N-acetylmuramate:L-alanyl-gamma-D-glutamyl-meso-diaminopimelate ligase
   L-alanine-D-glutamate-meso-2,6-diaminoheptanedioate + ATP + UDP-N-acetylmuramate → ADP + H+ + Phosphate + UDP-N-acetylmuramoyl-L-alanyl-D-gamma-glutamyl-meso-2,6-diaminopimelate  (cytosol)
   Genes: WP_072660180.1

20. N-Acetyl-D-glucosamine(anhydrous)N-Acetylmuramyl-tripeptide beta -1,4-N-acetylglucosaminidase
   N-Acetyl-D-glucosamine(anhydrous)N-Acetylmuramyl-tripeptide + H2O → N-Acetyl-D-glucosamine + 1,6-anhydrous-N-Acetylmuramyl-tripeptide  (cytosol)
   Genes: WP_072659295.1 or WP_072659866.1

21. Anhydrous-N-Acetylmuramyl-tripeptide amidase
   1,6-anhydrous-N-Acetylmuramyl-tripeptide + H2O → L-alanine-D-glutamate-meso-2,6-diaminoheptanedioate + 1,6-anhydrous-N-Acetylmuramate  (cytosol)
   Genes: WP_072658858.1

22. Murein L,D-endopeptidase (murein5px3p) (periplasm)
   H2O + Two disacharide linked murein units, pentapeptide corsslinked tripeptide (A2pm->A2pm) (middle of chain) → Two linked disacharide pentapeptide and tripeptide murein units (uncrosslinked, middle of chain)  (periplasm)
   Genes: WP_072659362.1 or WP_072659532.1 or WP_072659533.1 or WP_072659574.1 or WP_072660219.1 or WP_083530589.1

23. Murein lytic transglycosylase (murein4p3p) (periplasm)
   Two linked disacharide tetrapeptide and tripeptide murein units (uncrosslinked, middle of chain) → N-Acetyl-D-glucosamine(anhydrous)N-Acetylmuramyl-tripeptide + N-Acetyl-D-glucosamine(anhydrous)N-Acetylmuramyl-tetrapeptide  (periplasm)
   Genes: WP_072658846.1 or WP_072659155.1 or WP_072659718.1 or WP_083530430.1 or WP_083530516.1

Genes: WP_072658858.1, WP_072659295.1, WP_072659866.1, WP_072659112.1, WP_072660662.1, WP_072659362.1, WP_072659532.1, WP_072659533.1, WP_072659574.1, WP_072660219.1, WP_083530589.1, WP_072658846.1, WP_072659155.1, WP_072659718.1, WP_083530430.1, WP_083530516.1, WP_072660180.1